Carnitine biosynthesis in Drosophila mojavensis

Class: Amine and polyamine biosynthesis. Proteins placed by automatic annotation (unreviewed entries).

Member: trimethyllysine dioxygenase (EC 1.14.11.8). Genes: Dmoj\GI10544 (Dmoj_GI10544, B4K7S6)
  N(6),N(6),N(6)-trimethyl-L-lysine + 2-oxoglutarate + O2 = (3S)-3-hydroxy-N(6),N(6),N(6)-trimethyl-L-lysine + succinate + CO2 [RHEA:14181]
Other members. Genes: Dmoj\GI19441 (Dmoj_GI19441, B4KLN0), Dmoj\GI15613 (Dmoj_GI15613, B4L3T1), Dmoj\GI14867 (Dmoj_GI14867, B4L4G0)
